Pentose phosphate pathway in Theropithecus gelada

Class: Carbohydrate degradation. Proteins placed by automatic annotation (unreviewed entries).

Sub-pathway: D-glyceraldehyde 3-phosphate and beta-D-fructose 6-phosphate from D-ribose 5-phosphate and D-xylulose 5-phosphate (non-oxidative stage)
Step 2 of 3: transaldolase (EC 2.2.1.2). Genes: TALDO1 (A0A8D2K7M8)
  D-sedoheptulose 7-phosphate + D-glyceraldehyde 3-phosphate = D-erythrose 4-phosphate + beta-D-fructose 6-phosphate [RHEA:17053]

Sub-pathway: D-ribulose 5-phosphate from D-glucose 6-phosphate (oxidative stage)
Step 1 of 3: glucose-6-phosphate dehydrogenase (NADP(+)) (EC 1.1.1.49); glucose-6-phosphate dehydrogenase [NAD(P)(+)] (EC 1.1.1.363). Genes: G6PD (A0A8D2F5T3)
  D-glucose 6-phosphate + NADP(+) = 6-phospho-D-glucono-1,5-lactone + NADPH + H(+) [RHEA:15841]
Step 2 of 3: 6-phosphogluconolactonase (EC 3.1.1.31). Genes: PGLS (A0A8D2F684)
  6-phospho-D-glucono-1,5-lactone + H2O = 6-phospho-D-gluconate + H(+) [RHEA:12556]
Step 2 of 3: 6-phosphogluconolactonase (EC 3.1.1.31); glucose-6-phosphate dehydrogenase (NADP(+)) (EC 1.1.1.49); glucose-6-phosphate dehydrogenase [NAD(P)(+)] (EC 1.1.1.363); glucose 1-dehydrogenase [NAD(P)(+)] (EC 1.1.1.47). Genes: H6PD (A0A8D2K3Z4)
  6-phospho-D-glucono-1,5-lactone + H2O = 6-phospho-D-gluconate + H(+) [RHEA:12556]
  D-glucose 6-phosphate + NADP(+) = 6-phospho-D-glucono-1,5-lactone + NADPH + H(+) [RHEA:15841]
  D-glucose 6-phosphate + NAD(+) = 6-phospho-D-glucono-1,5-lactone + NADH + H(+) [RHEA:38215]
  2-deoxy-D-glucose 6-phosphate + NAD(+) = 2-deoxy-6-phospho-D-glucono-1,5-lactone + NADH + H(+) [RHEA:62064]
  D-glucose + NADP(+) = D-glucono-1,5-lactone + NADPH + H(+) [RHEA:14405]
  D-glucose 6-sulfate + NADP(+) = 6-sulfo-D-glucono-1,5-lactone + NADPH + H(+) [RHEA:62080]
  D-galactose 6-phosphate + NADP(+) = 6-phospho-D-galactono-1,5-lactone + NADPH + H(+) [RHEA:62072]
  2-deoxy-D-glucose 6-phosphate + NADP(+) = 2-deoxy-6-phospho-D-glucono-1,5-lactone + NADPH + H(+) [RHEA:62068]
  D-glucose + NAD(+) = D-glucono-1,5-lactone + NADH + H(+) [RHEA:14293]
  D-glucosamine 6-phosphate + NADP(+) = 2-amino-2-deoxy-6-phospho-D-glucono-1,5-lactone + NADPH + 2 H(+) [RHEA:62088]
  D-galactose 6-phosphate + NAD(+) = 6-phospho-D-galactono-1,5-lactone + NADH + H(+) [RHEA:62076]
Step 3 of 3: phosphogluconate dehydrogenase (NADP(+)-dependent, decarboxylating) (EC 1.1.1.44). Genes: PGD (A0A8D2FQK4)
  6-phospho-D-gluconate + NADP(+) = D-ribulose 5-phosphate + CO2 + NADPH [RHEA:10116]

Not placed at a step:
Other members. Genes: RPIA (A0A8D2K9W4)
